Organism: Streptomyces capillispiralis. Proteins placed by automatic annotation (unreviewed entries).

Member: phosphoenolpyruvate carboxykinase (GTP) (EC 4.1.1.32). Genes: pckG (FHX78_112500, A0A561TEK3)
  oxaloacetate + GTP = phosphoenolpyruvate + GDP + CO2 [RHEA:10388]
Member: fructose-bisphosphatase (EC 3.1.3.11). Genes: FHX78_112417 (A0A561TED7)
  beta-D-fructose 1,6-bisphosphate + H2O = beta-D-fructose 6-phosphate + phosphate [RHEA:11064]
Member: glucose-6-phosphate isomerase (EC 5.3.1.9). Genes: pgi (FHX78_11847, A0A561T9W9), pgi (FHX78_115319, A0A561TMF3)
  alpha-D-glucose 6-phosphate = beta-D-fructose 6-phosphate [RHEA:11816]
Member: triose-phosphate isomerase (EC 5.3.1.1). Genes: FHX78_111327 (A0A561TBE8), tpiA (FHX78_115316, A0A561TMA3)
  D-glyceraldehyde 3-phosphate = dihydroxyacetone phosphate [RHEA:18585]

Pathway: gluconeogenesis (carbohydrate biosynthesis) in Streptomyces capillispiralis.
